L-lysine degradation via saccharopine pathway in Photobacterium galatheae

Class: Amino-acid degradation. Proteins placed by automatic annotation (unreviewed entries).

Sub-pathway: glutaryl-CoA from L-lysine
Step 6 of 6: dihydrolipoyllysine-residue succinyltransferase (EC 2.3.1.61). Genes: EA58_03345 (A0A066RS34)
  N(6)-[(R)-dihydrolipoyl]-L-lysyl-[protein] + succinyl-CoA = N(6)-[(R)-S(8)-succinyldihydrolipoyl]-L-lysyl-[protein] + CoA [RHEA:15213]
